A KEGG organism pathway
Organism: Streptomyces buecherae (Prokaryotes > Bacteria > Actinomycetota > Streptomyces)
The steps and any description are KEGG's general ones. This genome's genes are matched to them by orthology.

Reactions:
dTDP-glucose => dTDP-4-oxo-6-deoxy-D-glucose. dTDP-glucose <=> dTDP-4-oxo-6-deoxy-D-glucose + H2O (R06513, EC 4.2.1.46). Catalysed by dTDP-glucose 4,6-dehydratase: H7H31_05945.
3,5-Dihydroxyphenylglyoxylate => 3,5-Dihydroxy-phenylglycine. 3,5-Dihydroxy-phenylglycine + 2-Oxoglutarate <=> 3,5-Dihydroxyphenylglyoxylate + L-Glutamate (R06634, EC 2.6.1.103). Catalysed by (S)-3,5-dihydroxyphenylglycine transaminase: H7H31_03470.
L-Tyrosine + 4-Hydroxyphenylglyoxylate => 3-(4-Hydroxyphenyl)pyruvate + L-4-Hydroxyphenylglycine. 4-Hydroxyphenylglyoxylate + L-Tyrosine <=> L-4-Hydroxyphenylglycine + 3-(4-Hydroxyphenyl)pyruvate (R06626, EC 2.6.1.103). Catalysed by (S)-3,5-dihydroxyphenylglycine transaminase: H7H31_03470.
3-(4-Hydroxyphenyl)pyruvate => (S)-4-Hydroxymandelate. 3-(4-Hydroxyphenyl)pyruvate + Oxygen <=> (S)-4-Hydroxymandelate + CO2 (R06632, EC 1.13.11.46). Catalysed by 4-hydroxymandelate synthase: hppD (H7H31_03515).
(S)-4-Hydroxymandelate => 4-Hydroxyphenylglyoxylate. (S)-4-Hydroxymandelate + Oxygen <=> 4-Hydroxyphenylglyoxylate + Hydrogen peroxide (R06633, EC 1.1.3.46). Catalysed by 4-hydroxymandelate oxidase: H7H31_03485.

Other genes on the map:
H7H31_16795: glycosyltransferase family 1 protein [K16444; EC 2.4.1.310]

Name of this pathway: Biosynthesis of vancomycin group antibiotics - Streptomyces buecherae
KEGG pathway sby01055
Class: Metabolism > Metabolism of terpenoids and polyketides
